A KEGG organism pathway
Organism: Streptomyces gardneri (Prokaryotes > Bacteria > Actinomycetota > Streptomyces)
The steps and any description are KEGG's general ones. This genome's genes are matched to them by orthology.

Reaction sequence 1:
1. D-Fructose 6-phosphate => D-Glucosamine 6-phosphate. L-Glutamine + D-Fructose 6-phosphate <=> L-Glutamate + D-Glucosamine 6-phosphate (R00768, EC 2.6.1.16). Catalysed by glutamine---fructose-6-phosphate transaminase (isomerizing): glmS (H4W23_14900), glmS (H4W23_24380).
2. D-Glucosamine 6-phosphate <=> alpha-D-Glucosamine 1-phosphate. alpha-D-Glucosamine 1-phosphate <=> D-Glucosamine 6-phosphate (R02060, EC 5.4.2.10). Catalysed by phosphoglucosamine mutase: H4W23_24360.
3. alpha-D-Glucosamine 1-phosphate => N-Acetyl-alpha-D-glucosamine 1-phosphate. Acetyl-CoA + alpha-D-Glucosamine 1-phosphate <=> CoA + N-Acetyl-alpha-D-glucosamine 1-phosphate (R05332, EC 2.3.1.157). Catalysed by bifunctional UDP-N-acetylglucosamine pyrophosphorylase / glucosamine-1-phosphate N-acetyltransferase: glmU (H4W23_16635).
4. N-Acetyl-alpha-D-glucosamine 1-phosphate => UDP-N-acetyl-alpha-D-glucosamine. UTP + N-Acetyl-alpha-D-glucosamine 1-phosphate <=> Diphosphate + UDP-N-acetyl-alpha-D-glucosamine (R00416, EC 2.7.7.23). Catalysed by bifunctional UDP-N-acetylglucosamine pyrophosphorylase / glucosamine-1-phosphate N-acetyltransferase: glmU.
5. UDP-N-acetyl-alpha-D-glucosamine => UDP-N-acetyl-3-(1-carboxyvinyl)-D-glucosamine. Phosphoenolpyruvate + UDP-N-acetyl-alpha-D-glucosamine <=> UDP-N-acetyl-3-(1-carboxyvinyl)-D-glucosamine + Orthophosphate (R00660, EC 2.5.1.7). Catalysed by UDP-N-acetylglucosamine 1-carboxyvinyltransferase: H4W23_30165, H4W23_34920, murA (H4W23_15710).
6. UDP-N-acetyl-3-(1-carboxyvinyl)-D-glucosamine => UDP-N-acetylmuramate. UDP-N-acetylmuramate + NAD+ <=> UDP-N-acetyl-3-(1-carboxyvinyl)-D-glucosamine + NADH + H+ (R03191, EC 1.3.1.98). Catalysed by UDP-N-acetylmuramate dehydrogenase: H4W23_23960. Alternatively: UDP-N-acetylmuramate + NADP+ <=> UDP-N-acetyl-3-(1-carboxyvinyl)-D-glucosamine + NADPH + H+ (R03192, EC 1.3.1.98). Catalysed by UDP-N-acetylmuramate dehydrogenase: H4W23_23960.

Reaction sequence 2:
1. D-Fructose 6-phosphate <=> D-Mannose 6-phosphate. D-Mannose 6-phosphate <=> D-Fructose 6-phosphate (R00772, EC 5.3.1.8). Catalysed by mannose-6-phosphate isomerase: manA (H4W23_15980).
2. D-Mannose 6-phosphate <=> D-Mannose 1-phosphate (R01818, EC 5.4.2.8). Catalysed by phosphomannomutase: H4W23_15995, H4W23_25300; mannose-1-phosphate guanylyltransferase / phosphomannomutase: H4W23_06790.
3. D-Mannose 1-phosphate <=> GDP-mannose. GTP + D-Mannose 1-phosphate <=> Diphosphate + GDP-mannose (R00885, EC 2.7.7.13). Catalysed by mannose-1-phosphate guanylyltransferase: H4W23_16045; mannose-1-phosphate guanylyltransferase / phosphomannomutase: H4W23_06790.

Reaction sequence 3:
1. alpha-D-Galactose => alpha-D-Galactose 1-phosphate. ATP + alpha-D-Galactose <=> ADP + alpha-D-Galactose 1-phosphate (R01092, EC 2.7.1.6). Catalysed by galactokinase: galK (H4W23_16715).
2. alpha-D-Galactose 1-phosphate <=> UDP-alpha-D-galactose. UDP-glucose + alpha-D-Galactose 1-phosphate <=> D-Glucose 1-phosphate + UDP-alpha-D-galactose (R00955, EC 2.7.7.12). Catalysed by UDPglucose--hexose-1-phosphate uridylyltransferase: galT (H4W23_16725).

Reaction sequence 4 (genes listed for only part of it):
1. alpha-D-Glucose => alpha-D-Glucose 6-phosphate. ATP + alpha-D-Glucose <=> ADP + alpha-D-Glucose 6-phosphate (R01786, EC 2.7.1.2). Catalysed by glucokinase: H4W23_31630, H4W23_32915, H4W23_33195, H4W23_02415, H4W23_05505, H4W23_10760, H4W23_22345. Alternatively: Polyphosphate + alpha-D-Glucose <=> Polyphosphate + alpha-D-Glucose 6-phosphate (R02189, EC 2.7.1.63). Catalysed by polyphosphate glucokinase: H4W23_26145.
2. alpha-D-Glucose 6-phosphate <=> D-Glucose 1-phosphate. Reaction R00959. No gene is listed for this step.
3. D-Glucose 1-phosphate <=> UDP-glucose. UTP + D-Glucose 1-phosphate <=> Diphosphate + UDP-glucose (R00289, EC 2.7.7.9). Catalysed by UTP--glucose-1-phosphate uridylyltransferase: galU (H4W23_16995).

Further reactions:
- UDP-glucose => UDP-glucuronate. UDP-glucose + H2O + 2 NAD+ <=> UDP-glucuronate + 2 NADH + 2 H+ (R00286, EC 1.1.1.22). Catalysed by UDPglucose 6-dehydrogenase: H4W23_01980, H4W23_16100.
- UDP-glucose <=> UDP-alpha-D-galactose (R00291, EC 5.1.3.2). Catalysed by UDP-glucose 4-epimerase: galE (H4W23_13995), galE (H4W23_16720), H4W23_17950.
- D-Glucosamine 6-phosphate => D-Fructose 6-phosphate. D-Glucosamine 6-phosphate + H2O <=> D-Fructose 6-phosphate + Ammonia (R00765, EC 3.5.99.6). Catalysed by glucosamine-6-phosphate deaminase: nagB (H4W23_26915).
- UDP-N-acetyl-alpha-D-glucosamine <=> UDP-N-acetyl-D-mannosamine (R00420, EC 5.1.3.14). Catalysed by UDP-N-acetylglucosamine 2-epimerase (non-hydrolysing): wecB (H4W23_14130).
- Chitin => N-Acetyl-D-glucosamine. Chitin + H2O <=> N-Acetyl-D-glucosamine + Chitin (R01206, EC 3.2.1.14). Catalysed by chitinase: H4W23_07130, H4W23_15060, H4W23_26180, H4W23_27480.
- N-Acetyl-D-glucosamine 6-phosphate => D-Glucosamine 6-phosphate. N-Acetyl-D-glucosamine 6-phosphate + H2O <=> D-Glucosamine 6-phosphate + Acetate (R02059, EC 3.5.1.25). Catalysed by N-acetylglucosamine-6-phosphate deacetylase: nagA (H4W23_22340).
- N-Acetyl-D-glucosamine => N-Acetyl-D-glucosamine 6-phosphate. Protein N(pi)-phospho-L-histidine + N-Acetyl-D-glucosamine <=> Protein histidine + N-Acetyl-D-glucosamine 6-phosphate (R05199, EC 2.7.1.193). Catalysed by sugar PTS system EIIA component: H4W23_06815; N-acetylglucosamine PTS system EIICBA or EIICB component: H4W23_15385, H4W23_15390.
- Chitin => Chitobiose. Chitin + H2O <=> Chitobiose + Chitin (R02334, EC 3.2.1.14). Catalysed by chitinase: H4W23_07130, H4W23_15060, H4W23_26180, H4W23_27480.
- Chitobiose => N-Acetyl-D-glucosamine. Chitobiose + H2O <=> 2 N-Acetyl-D-glucosamine (R00022, EC 3.2.1.52). Catalysed by beta-N-acetylhexosaminidase: H4W23_14705, H4W23_26910; hexosaminidase: H4W23_02715, H4W23_14890, H4W23_15680, H4W23_25000.
- N-Acetylmuramic acid 6-phosphate <=> N-Acetyl-D-glucosamine 6-phosphate. (R)-Lactate + N-Acetyl-D-glucosamine 6-phosphate <=> N-Acetylmuramic acid 6-phosphate + H2O (R08555, EC 4.2.1.126). Catalysed by N-acetylmuramic acid 6-phosphate etherase: murQ (H4W23_22455).
- N-Acetylmuramate => N-Acetylmuramic acid 6-phosphate. N-Acetylmuramate + Protein N(pi)-phospho-L-histidine <=> N-Acetylmuramic acid 6-phosphate + Protein histidine (R08559, EC 2.7.1.192). Catalysed by sugar PTS system EIIA component: H4W23_06815.
- alpha-D-Glucose 6-phosphate <=> beta-D-Fructose 6-phosphate (R02740, EC 5.3.1.9). Catalysed by glucose-6-phosphate isomerase: pgi (H4W23_09780).
- alpha-D-Glucose 6-phosphate <=> D-Fructose 6-phosphate (R13199, EC 5.3.1.9). Catalysed by glucose-6-phosphate isomerase: pgi.
- D-Glucose 1-phosphate <=> CDP-glucose. CTP + D-Glucose 1-phosphate <=> Diphosphate + CDP-glucose (R00956, EC 2.7.7.33). Catalysed by glucose-1-phosphate cytidylyltransferase: H4W23_37615.
- 1,4-beta-D-Xylan => D-Xylose. D-Xylose + 1,4-beta-D-Xylan <=> 1,4-beta-D-Xylan + H2O (R01433, EC 3.2.1.37). Catalysed by xylan 1,4-beta-xylosidase: H4W23_03185.
- Arabinan => L-Arabinose. Arabinan + H2O <=> Arabinan + L-Arabinose (R01762, EC 3.2.1.55). Catalysed by alpha-L-arabinofuranosidase: H4W23_33580.
- GDP-mannose => GDP-D-mannuronate. GDP-mannose + H2O + 2 NAD+ <=> GDP-D-mannuronate + 2 NADH + 2 H+ (R00880, EC 1.1.1.132). Catalysed by GDP-mannose 6-dehydrogenase: H4W23_37670.
- D-Fructose => D-Fructose 6-phosphate. ATP + D-Fructose <=> ADP + D-Fructose 6-phosphate (R00760, EC 2.7.1.4). Catalysed by fructokinase: H4W23_03570.
- D-Glucose => alpha-D-Glucose 6-phosphate. Protein N(pi)-phospho-L-histidine + D-Glucose <=> Protein histidine + alpha-D-Glucose 6-phosphate (R02738, EC 2.7.1.199). Catalysed by sugar PTS system EIIA component: H4W23_06815.

Other genes on the map:
- H4W23_25065: N-acetylneuraminate synthase family protein [K01654; EC 2.5.1.56]
- H4W23_24595: nucleotide sugar dehydrogenase [K13015; EC 1.1.1.136]

This pathway is Amino sugar and nucleotide sugar metabolism - Streptomyces gardneri.
KEGG pathway sgx00520
Class: Metabolism > Glycan biosynthesis and metabolism

Modules complete in this genome:
- UDP-Gal biosynthesis, Gal => UDP-Gal (M00554)
- UDP-GlcNAc biosynthesis, prokaryotes, Fru-6P => UDP-GlcNAc (M00909)
- UDP-MurNAc biosynthesis, Fru-6P => UDP-MurNAc (M00995)
- GDP-Man biosynthesis, Fru-6P => GDP-Man (M01000)
